Organism: Cucumis sativus
Source: MapMan bin assignment (MapMan store resource 536)

Genes assigned to this bin (3):
- csav3_2g009800
- csav3_2g012690
- csav3_3g014300

MapMan bin: Protein modification > phosphorylation > protein serine/threonine phosphatase superfamily > PPP Fe-Zn-dependent phosphatase families > PP2A-class  phosphatase complexes > regulatory component B2
Identifier: 18.4.25.1.2.4
Parent bin: Protein modification > phosphorylation > protein serine/threonine phosphatase superfamily > PPP Fe-Zn-dependent phosphatase families > PP2A-class  phosphatase complexes
